Notch signaling pathway - Pan troglodytes (chimpanzee)
KEGG pathway ptr04330
Organism: Pan troglodytes (chimpanzee) (Eukaryotes > Animals > Mammals > Primates)
Genes are placed on KEGG's reference pathway by orthology. The organism may not use every step.
Class: Environmental Information Processing > Signal transduction

The Notch signaling pathway is an evolutionarily conserved, intercellular signaling mechanism essential for proper embryonic development in all metazoan organisms in the Animal kingdom. The Notch proteins (Notch1-Notch4 in vertebrates) are single-pass receptors that are activated by the Delta (or Delta-like) and Jagged/Serrate families of membrane-bound ligands. They are transported to the plasma membrane as cleaved, but otherwise intact polypeptides. Interaction with ligand leads to two additional proteolytic cleavages that liberate the Notch intracellular domain (NICD) from the plasma membrane. The NICD translocates to the nucleus, where it forms a complex with the DNA binding protein CSL, displacing a histone deacetylase (HDAc)-co-repressor (CoR) complex from CSL. Components of an activation complex, such as MAML1 and histone acetyltransferases (HATs), are recruited to the NICD-CSL complex, leading to the transcriptional activation of Notch target genes.

Interactions and regulation (reference wiring, genes placed by orthology)
LFNG/MFNG/RFNG activates and inhibits NOTCH1 group (NOTCH1, NOTCH2, NOTCH3, NOTCH4).
NOTCH1 group activates DTX4 group (DTX4, DTX3, DTX3L, DTX2, DTX1, 747633 [DTX], 112207774 [DTX]).
NOTCH1 group is linked to RBPJL/RBPJ via Notch intracellular domain.
RBPJL/RBPJ induces expression of HES1/HES5, PTCRA and HEY2/HEYL/HEY1.
RBPJL/RBPJ binds SNW1.
DLL4/DLL1/DLL3 activates NOTCH1 group.
JAG1/JAG2 activates and inhibits NOTCH1 group.
ADAM17 activates NOTCH1 group.
NUMBL/NUMB inhibits NOTCH1 group.
The complex of APH1A/APH1B + PSEN1/PSEN2 + PSENEN + NCSTN activates NOTCH1 group.
The complex of CREBBP group (CREBBP, EP300, KAT2B, KAT2A) + MAML1/MAML3/MAML2 activates RBPJL/RBPJ.
DVL3/DVL2/DVL1 inhibits NOTCH1 group.
The complex of HDAC2/HDAC1/748850 [HDAC1_2] + CTBP2/CTBP1 inhibits RBPJL/RBPJ.
HES1 inhibits RBPJL/RBPJ.
The complex of HDAC2/HDAC1/748850 [HDAC1_2] + TLE6 group (TLE6, TLE2, TLE4, TLE1, TLE3) inhibits RBPJL/RBPJ.
The complex of HDAC2/HDAC1/748850 [HDAC1_2] + CIRSR + NCOR2 inhibits RBPJL/RBPJ.
ATXN1L/ATXN1 inhibits RBPJL/RBPJ.

Genes
DLL4 (453344): delta-like protein 4 [K06051]
DLL1 (465121): delta-like protein 1 isoform X2 [K06051]
DLL3 (736571): delta-like protein 3 isoform X2 [K06051]
JAG1 (748073): protein jagged-1 [K06052]
JAG2 (453210): LOW QUALITY PROTEIN: protein jagged-2 [K21635]
LFNG (472272): beta-1,3-N-acetylglucosaminyltransferase lunatic fringe isoform X1 [K05948; EC 2.4.1.222]
MFNG (458811): beta-1,3-N-acetylglucosaminyltransferase manic fringe [K05948; EC 2.4.1.222]
RFNG (747153): beta-1,3-N-acetylglucosaminyltransferase radical fringe isoform X1 [K05948; EC 2.4.1.222]
NOTCH1 (464865): neurogenic locus notch homolog protein 1 isoform X3 [K02599]
NOTCH2 (457173): neurogenic locus notch homolog protein 2 isoform X1 [K20994]
NOTCH3 (455792): neurogenic locus notch homolog protein 3 isoform X1 [K20995]
NOTCH4 (462587): neurogenic locus notch homolog protein 4 [K20996]
RBPJL (469952): recombining binding protein suppressor of hairless-like protein [K06053]
RBPJ (461152): recombining binding protein suppressor of hairless isoform X1 [K06053]
HES1 (460942): transcription factor HES-1 [K06054]
HES5 (107973860): transcription factor HES-5 isoform X1 [K06055]
HEY2 (472118): hairy/enhancer-of-split related with YRPW motif protein 2 isoform X3 [K09091]
HEYL (746218): hairy/enhancer-of-split related with YRPW motif-like protein isoform X1 [K09091]
HEY1 (464248): hairy/enhancer-of-split related with YRPW motif protein 1 isoform X1 [K09091]
PTCRA (462701): pre T-cell antigen receptor alpha isoform X2 [K06056]
DVL3 (460882): segment polarity protein dishevelled homolog DVL-3 isoform X1 [K02353]
DVL2 (455236): segment polarity protein dishevelled homolog DVL-2 isoform X1 [K02353]
DVL1 (457191): segment polarity protein dishevelled homolog DVL-1 [K02353]
NUMBL (468884): numb-like protein isoform X1 [K06057]
NUMB (453014): protein numb homolog isoform X1 [K06057]
747633: LOW QUALITY PROTEIN: probable E3 ubiquitin-protein ligase DTX2 [K06058; EC 2.3.2.27]
DTX4 (451210): E3 ubiquitin-protein ligase DTX4 [K06058; EC 2.3.2.27]
DTX3 (745441): probable E3 ubiquitin-protein ligase DTX3 isoform X2 [K06058; EC 2.3.2.27]
DTX3L (470902): E3 ubiquitin-protein ligase DTX3L [K06058; EC 2.3.2.27]
DTX2 (100615650): probable E3 ubiquitin-protein ligase DTX2 [K06058; EC 2.3.2.27]
DTX1 (739385): E3 ubiquitin-protein ligase DTX1 [K06058; EC 2.3.2.27]
112207774: probable E3 ubiquitin-protein ligase DTX2 isoform X1 [K06058; EC 2.3.2.27]
ADAM17 (459018): disintegrin and metalloproteinase domain-containing protein 17 isoform X2 [K06059; EC 3.4.24.86]
PSEN1 (739740): presenilin-1 isoform X1 [K04505; EC 3.4.23.-]
PSEN2 (457790): presenilin-2 isoform X1 [K04522; EC 3.4.23.-]
PSENEN (455962): gamma-secretase subunit PEN-2 [K06170]
NCSTN (457435): nicastrin isoform X2 [K06171]
APH1A (457270): gamma-secretase subunit APH-1A [K06172]
APH1B (467700): gamma-secretase subunit APH-1B isoform X2 [K06172]
MAML1 (471772): mastermind-like protein 1 [K06061]
MAML3 (471311): mastermind-like protein 3 isoform X2 [K06061]
MAML2 (739180): mastermind-like protein 2 [K06061]
CREBBP (467891): CREB-binding protein isoform X4 [K04498; EC 2.3.1.48]
EP300 (458862): histone acetyltransferase p300 [K04498; EC 2.3.1.48]
KAT2B (460219): histone acetyltransferase KAT2B isoform X1 [K06062; EC 2.3.1.48]
KAT2A (454677): histone acetyltransferase KAT2A isoform X1 [K06062; EC 2.3.1.48]
SNW1 (453073): SNW domain-containing protein 1 [K06063]
CTBP2 (450810): C-terminal-binding protein 2 isoform X1 [K04496; EC 1.1.1.428]
CTBP1 (738792): C-terminal-binding protein 1 isoform X3 [K04496; EC 1.1.1.428]
TLE6 (456380): transducin-like enhancer protein 6 isoform X1 [K04497]
TLE2 (456381): transducin-like enhancer protein 2 isoform X1 [K04497]
TLE4 (464544): transducin-like enhancer protein 4 isoform X9 [K04497]
TLE1 (464546): transducin-like enhancer protein 1 isoform X3 [K04497]
TLE3 (467717): transducin-like enhancer protein 3 isoform X15 [K04497]
NCOR2 (467150): nuclear receptor corepressor 2 isoform X1 [K06065]
CIRSR (738618): corepressor interacting with RBPJ 1 isoform X1 [K06066]
748850: histone deacetylase 1 isoform X1 [K06067; EC 3.5.1.98]
HDAC2 (462950): histone deacetylase 2 isoform X2 [K06067; EC 3.5.1.98]
HDAC1 (107966150): histone deacetylase 1 isoform X3 [K06067; EC 3.5.1.98]
ATXN1L (454229): ataxin-1-like [K23616]
ATXN1 (747421): ataxin-1 [K23616]
